L-proline degradation into L-glutamate in Xenorhabdus stockiae

Class: Amino-acid degradation. Proteins placed by automatic annotation (unreviewed entries).

Sub-pathway: L-glutamate from L-proline
Step 2 of 2: L-glutamate gamma-semialdehyde dehydrogenase (EC 1.2.1.88); proline dehydrogenase (EC 1.5.5.2). Genes: Xsto_03371 (A0A2D0KL33)
  L-glutamate 5-semialdehyde + NAD(+) + H2O = L-glutamate + NADH + 2 H(+) [RHEA:30235]
  L-proline + a quinone = (S)-1-pyrroline-5-carboxylate + a quinol + H(+) [RHEA:23784]
